Pimeloyl-CoA biosynthesis in Romboutsia weinsteinii

Class: Metabolic intermediate metabolism. Proteins placed by automatic annotation (unreviewed entries).

Sub-pathway: pimeloyl-CoA from pimelate
Step 1 of 1: 6-carboxyhexanoate--CoA ligase (EC 6.2.1.14). Genes: bioW (CHL78_016280, A0A371IZB0)
  heptanedioate + ATP + CoA = 6-carboxyhexanoyl-CoA + AMP + diphosphate [RHEA:14781]
